# Protein translocation > chloroplast > thylakoid membrane SRP insertion system > membrane insertase (ALB3/ALB4)

Organism: Saccharum spontaneum
Source: MapMan bin assignment (PLAZA 5.0)

Genes assigned to this bin (9):
- Sspon.03G0020500-2B
- Sspon.03G0025410-2B
- Sspon.03G0047000-1D
- Sspon.03G0020500-1A
- Sspon.01G0032590-2D
- Sspon.01G0032590-1A
- Sspon.03G0020500-3C
- Sspon.01G0032590-1P
- Sspon.03G0025410-1A

Identifier: 23.1.7.5
Parent bin: Protein translocation > chloroplast > thylakoid membrane SRP insertion system
